Organism: Aegilops tauschii
Source: MapMan bin assignment (PLAZA 5.0)

Nodulin-26-like intrinsic protein (11):
AET1Gv20459100, AET3Gv20018700, AET3Gv20299000, AET3Gv20762800, AET4Gv20823600, AET5Gv20789900, AET6Gv20760300, AET7Gv20480400, AET7Gv20540400, AET7Gv20911500, AET7Gv21332000

Plasma membrane intrinsic protein (16):
AET5Gv20764500, AET2Gv20417400, AET2Gv20123000, AET5Gv21239800, AET6Gv20980300, AET7Gv20487400, AET6Gv20980500, AET5Gv21241900, AET2Gv20904200, AET5Gv20253500, AET4Gv20834100, AET5Gv20450900, AET6Gv20607000, AET6Gv20208400, AET2Gv20847800, AET5Gv21212900

Tonoplast intrinsic protein (6):
AET1Gv20457500 AET2Gv20837500 AET2Gv20917400 AET3Gv20352600 AET3Gv20352700 AET6Gv20649000

Small basic intrinsic protein (1):
AET4Gv20283400

MapMan bin: Solute transport > channels > MIP family
Identifier: 24.3.1
Parent bin: Solute transport > channels
Child terms with annotated genes: Solute transport > channels > MIP family > Nodulin-26-like intrinsic protein (NIP) (11); Solute transport > channels > MIP family > plasma membrane intrinsic protein (PIP) (16); Solute transport > channels > MIP family > tonoplast intrinsic protein (TIP) (6); Solute transport > channels > MIP family > small basic intrinsic protein (SIP) (1)
